Organism: Nocardia terpenica. Proteins placed by automatic annotation (unreviewed entries).

Member: glucosamine-1-phosphate N-acetyltransferase (EC 2.3.1.157); UDP-N-acetylglucosamine diphosphorylase (EC 2.7.7.23). Genes: glmU (AWN90_38280, A0A164L6A5)
  alpha-D-glucosamine 1-phosphate + acetyl-CoA = N-acetyl-alpha-D-glucosamine 1-phosphate + CoA + H(+) [RHEA:13725]
  N-acetyl-alpha-D-glucosamine 1-phosphate + UTP + H(+) = UDP-N-acetyl-alpha-D-glucosamine + diphosphate [RHEA:13509]

Pathway: LPS lipid A biosynthesis (bacterial outer membrane biogenesis) in Nocardia terpenica.
